Organism: Trypanoxyuris minutus. Proteins placed by automatic annotation (unreviewed entries).

Member: cytochrome-c oxidase (EC 7.1.1.9). Genes: COX1 (A0A0D5BDX4), cox1 (A0A2H4WVA8), COI (A0A6B9NSK5)
  4 Fe(II)-[cytochrome c] + O2 + 8 H(+)(in) = 4 Fe(III)-[cytochrome c] + 2 H2O + 4 H(+)(out) [RHEA:11436]

Pathway: oxidative phosphorylation (energy metabolism) in Trypanoxyuris minutus.
